Riboflavin biosynthesis in Campylobacter estrildidarum

Class: Cofactor biosynthesis. Proteins placed by automatic annotation (unreviewed entries).

Sub-pathway: 2-hydroxy-3-oxobutyl phosphate from D-ribulose 5-phosphate
Step 1 of 1: 3,4-dihydroxy-2-butanone-4-phosphate synthase (EC 4.1.99.12). Genes: ribB (CQA69_02045, A0A4U7BMI6)
  D-ribulose 5-phosphate = (2S)-2-hydroxy-3-oxobutyl phosphate + formate + H(+) [RHEA:18457]

Sub-pathway: 5-amino-6-(D-ribitylamino)uracil from GTP
Step 1 of 4: GTP cyclohydrolase II (EC 3.5.4.25). Genes: ribA (CQA69_05605, A0A4U7BP68)
  GTP + 4 H2O = 2,5-diamino-6-hydroxy-4-(5-phosphoribosylamino)-pyrimidine + formate + 2 phosphate + 3 H(+) [RHEA:23704]

Sub-pathway: riboflavin from 2-hydroxy-3-oxobutyl phosphate and 5-amino-6-(D-ribitylamino)uracil
Step 1 of 2: 6,7-dimethyl-8-ribityllumazine synthase (EC 2.5.1.78). Genes: ribH (CQA69_03480, A0A4U7BSN7)
  (2S)-2-hydroxy-3-oxobutyl phosphate + 5-amino-6-(D-ribitylamino)uracil = 6,7-dimethyl-8-(1-D-ribityl)lumazine + phosphate + 2 H2O + H(+) [RHEA:26152]

Not placed at a step:
Other members. Genes: ribD (CQA69_02590, A0A4U7BS11)
